One subsystem of EMBL GEMs Thioclava atlantica 13D2W 2, a genome-scale metabolic model of Thioclava atlantica 13D2W 2: 4 reactions and 1 gene.
The model file names no subsystems; reactions are grouped by the subsystem or pathway that their identifiers have in BiGG, VMH, KEGG or MetaCyc, so a group may be only a fragment of its pathway.

reaction | equation | compartment | EC | gene rule | PMID
Fatty acid oxidation (octadecanoate) | ATP + 9 CoA + 8 FAD + 8 H2O + 8 NAD+ + Octadecanoate (n-C18:0) -> 9 Acetyl-CoA + AMP + 8 FADH2 + 8 H+ + 8 NADH + Diphosphate | cytosol | - | - | -
FAS200 | 3 H+ + Malonyl-CoA + 2 NADPH + Octadecanoate (n-C18:0) -> CO2 + CoA + H2O + 2 NADP+ + Arachidic acid | cytosol | - | - | -
PLCD | H2O + Phosphatidyl 1D myo inositol -> 1,2-Diacyl-sn-glycerol (dihexadecanoyl, n-C16:0) + H+ + 1D-myo-Inositol 1-phosphate | cytosol | - | WP_038148020.1 | -
PLIPA1E160 | H2O + Phosphatidylethanolamine (dihexadecanoyl, n-C16:0) -> 2-Acyl-sn-glycero-3-phosphoethanolamine (n-C16:0) + H+ + Hexadecanoate (n-C16:0) | cytosol | 3.1.1.32 | - | -

Subsystem: Fatty Acid Metabolism